MapMan bin: Solute transport > channels > MCU calcium uniporter complex > regulator component MICU
Species: Durio zibethinus
Database: MapMan bin assignment (PLAZA 5.0)
Identifier: 24.3.15.2
Parent bin: Solute transport > channels > MCU calcium uniporter complex

Genes assigned to this bin (2):
- Duzib168G1641
- Duzib187G0671
